L-arginine biosynthesis in Dichotomicrobium thermohalophilum

Class: Amino-acid biosynthesis. Proteins placed by automatic annotation (unreviewed entries).

Sub-pathway: N(2)-acetyl-L-ornithine from L-glutamate
Step 1 of 4: amino-acid N-acetyltransferase (EC 2.3.1.1); glutamate N-acetyltransferase (EC 2.3.1.35). Genes: argJ (BXY53_2610, A0A397PE35)
  L-glutamate + acetyl-CoA = N-acetyl-L-glutamate + CoA + H(+) [RHEA:24292]
  N(2)-acetyl-L-ornithine + L-glutamate = N-acetyl-L-glutamate + L-ornithine [RHEA:15349]
Step 2 of 4: acetylglutamate kinase (EC 2.7.2.8). Genes: argB (BXY53_0488, A0A397Q3C3)
  N-acetyl-L-glutamate + ATP = N-acetyl-L-glutamyl 5-phosphate + ADP [RHEA:14629]
Step 3 of 4: N-acetyl-gamma-glutamyl-phosphate reductase (EC 1.2.1.38). Genes: argC (BXY53_1687, A0A397QEA0)
  N-acetyl-L-glutamate 5-semialdehyde + phosphate + NADP(+) = N-acetyl-L-glutamyl 5-phosphate + NADPH + H(+) [RHEA:21588]
Step 4 of 4: acetylornithine transaminase (EC 2.6.1.11). Genes: argD (BXY53_2078, A0A397PNB1)
  N(2)-acetyl-L-ornithine + 2-oxoglutarate = N-acetyl-L-glutamate 5-semialdehyde + L-glutamate [RHEA:18049]

Sub-pathway: carbamoyl phosphate from bicarbonate
Step 1 of 1: carbamoyl-phosphate synthase (glutamine-hydrolyzing) (EC 6.3.5.5). Genes: carA (BXY53_0545, A0A397Q4Y5)
  hydrogencarbonate + L-glutamine + 2 ATP + H2O = carbamoyl phosphate + L-glutamate + 2 ADP + phosphate + 2 H(+) [RHEA:18633]
  L-glutamine + H2O = L-glutamate + NH4(+) [RHEA:15889]
Step 1 of 1: carbamoyl-phosphate synthase (glutamine-hydrolyzing) (EC 6.3.5.5); carbamoyl-phosphate synthase (ammonia) (EC 6.3.4.16). Genes: carB (BXY53_0347, A0A397Q1M2)
  hydrogencarbonate + L-glutamine + 2 ATP + H2O = carbamoyl phosphate + L-glutamate + 2 ADP + phosphate + 2 H(+) [RHEA:18633]
  hydrogencarbonate + NH4(+) + 2 ATP = carbamoyl phosphate + 2 ADP + phosphate + 2 H(+) [RHEA:18029]

Sub-pathway: L-arginine from L-ornithine and carbamoyl phosphate
Step 2 of 3: argininosuccinate synthase (EC 6.3.4.5). Genes: argG (BXY53_2690, A0A397PJG6)
  L-citrulline + L-aspartate + ATP = 2-(N(omega)-L-arginino)succinate + AMP + diphosphate + H(+) [RHEA:10932]
Step 3 of 3: argininosuccinate lyase (EC 4.3.2.1). Genes: argH (BXY53_1424, A0A397QDJ3)
  2-(N(omega)-L-arginino)succinate = fumarate + L-arginine [RHEA:24020]
